Aromatic amino acid biosynthesis in Azotobacter vinelandii DJ ATCC BAA-1303

Genome GCF_000021045.1 (Gammaproteobacteria); 17 of 23 orthologous groups present.

- AroG1, 3-deoxy-D-arabino-heptulosonate 7-phosphate (DAHP) synthase (COG0722; EC 2.5.1.54): AVIN_RS10555 (WP_012700899.1, 358 aa), AVIN_RS15105 (WP_012701859.1, 354 aa)
- AroB, 3-dehydroquinate synthetase (COG0337; EC 4.2.3.4): AVIN_RS20625 (WP_012703005.1, 367 aa)
- AroQ, 3-dehydroquinate dehydratase (COG0757; EC 4.2.1.10): AVIN_RS03265 (WP_012699372.1, 147 aa), AVIN_RS17340 (WP_012702324.1, 147 aa)
- AroE, Shikimate 5-dehydrogenase (COG0169; EC 1.1.1.25): AVIN_RS00165 (WP_012698719.1, 270 aa), AVIN_RS01745 (WP_012699050.1, 283 aa), AVIN_RS09280 (WP_175555915.1, 269 aa), AVIN_RS17345 (WP_012702325.1, 284 aa), AVIN_RS21325 (WP_012703138.1, 271 aa)
- AroK, Shikimate kinase (COG0703; EC 2.7.1.71): AVIN_RS20630 (WP_012703006.1, 172 aa)
- AroA, 5-enolpyruvylshikimate-3-phosphate synthase (COG0128; EC 2.5.1.19): AVIN_RS07265 (WP_012700215.1, 752 aa)
- AroC, Chorismate synthase (COG0082; EC 4.2.3.5): AVIN_RS10860 (WP_041807175.1, 363 aa)
- PheA, Chorismate mutase (COG1605; EC 5.4.99.5): AVIN_RS07255 (WP_012700213.1, 365 aa)
- PheA2, Prephenate dehydratase (COG0077; EC 4.2.1.51): AVIN_RS07255 (WP_012700213.1, 365 aa)
- TyrA, Prephenate dehydrogenase (COG0287; EC 1.3.1.12): AVIN_RS07265 (WP_012700215.1, 752 aa)
- TrpE, Anthranilate/para-aminobenzoate synthases component I (COG0147): AVIN_RS10570 (WP_012700902.1, 443 aa), AVIN_RS21295 (WP_012703132.1, 492 aa)
- PabA, Anthranilate/para-aminobenzoate synthase component II (glutamine amidotransferase) (COG0512): AVIN_RS21070 (WP_012703085.1, 197 aa)
- TrpD, Anthranilate phosphoribosyltransferase glycosyltransferase domain (COG0547; EC 2.4.2.18): AVIN_RS12855 (WP_012701376.1, 328 aa), AVIN_RS21065 (WP_012703084.1, 348 aa)
- TrpF, Phosphoribosylanthranilate isomerase (COG0135; EC 5.3.1.24): AVIN_RS15535 (WP_012701950.1, 206 aa)
- TrpC, Indole-3-glycerol phosphate synthase (COG0134; EC 4.1.1.48): AVIN_RS21060 (WP_012703083.1, 266 aa)
- TrpA, Tryptophan synthase alpha chain (COG0159; EC 4.2.1.20): AVIN_RS01065 (WP_012698902.1, 269 aa)
- TrpB, Tryptophan synthase beta chain (COG0133; EC 4.2.1.20): AVIN_RS01060 (WP_012698901.1, 406 aa)
Not found in this genome: AroGA (COG2876), AroG2 (COG3200), AroD (COG0710), AroK2 (COG1685), AroH (COG4401), TrpB2 (COG1350)
